O-Antigen nucleotide sugar biosynthesis - Aeromonas rivuli
KEGG pathway ariv00541
Organism: Aeromonas rivuli (Prokaryotes > Bacteria > other Gammaproteobacteria > Aeromonas)
The steps and any description are KEGG's general ones. This genome's genes are matched to them by orthology.
Class: Metabolism > Glycan biosynthesis and metabolism

ADP-LDmanHep biosynthesis, sedoheptulose-7P => ADP-LDmanHep (module M00064, complete in this genome):
1. Sedoheptulose 7-phosphate <=> D-glycero-beta-D-manno-Heptose 7-phosphate (R05645, EC 5.3.1.28). Catalysed by D-sedoheptulose 7-phosphate isomerase: lpcA (KYK33_07700).
2. D-glycero-beta-D-manno-Heptose 7-phosphate => D-glycero-beta-D-manno-Heptose 1,7-bisphosphate. ATP + D-glycero-beta-D-manno-Heptose 7-phosphate <=> ADP + D-glycero-beta-D-manno-Heptose 1,7-bisphosphate (R05646, EC 2.7.1.167). Catalysed by D-beta-D-heptose 7-phosphate kinase / D-beta-D-heptose 1-phosphate adenosyltransferase: hldE (KYK33_02975).
3. D-glycero-beta-D-manno-Heptose 1,7-bisphosphate => D-glycero-beta-D-manno-Heptose 1-phosphate. D-glycero-beta-D-manno-Heptose 1,7-bisphosphate + H2O <=> D-glycero-beta-D-manno-Heptose 1-phosphate + Orthophosphate (R05647, EC 3.1.3.82). Catalysed by D-glycero-D-manno-heptose 1,7-bisphosphate phosphatase: gmhB (KYK33_01125).
4. D-glycero-beta-D-manno-Heptose 1-phosphate => ADP-D-glycero-beta-D-manno-heptose. ATP + D-glycero-beta-D-manno-Heptose 1-phosphate <=> Diphosphate + ADP-D-glycero-beta-D-manno-heptose (R05644, EC 2.7.7.70). Catalysed by D-beta-D-heptose 7-phosphate kinase / D-beta-D-heptose 1-phosphate adenosyltransferase: hldE.
5. ADP-D-glycero-beta-D-manno-heptose <=> ADP-L-glycero-beta-D-manno-heptose (R05176, EC 5.1.3.20). Catalysed by ADP-L-glycero-D-manno-heptose 6-epimerase: rfaD (KYK33_19615).

CMP-KDO biosynthesis, ribulose-5P => CMP-KDO (module M00063, complete in this genome):
1. D-Ribulose 5-phosphate <=> D-Arabinose 5-phosphate. D-Arabinose 5-phosphate <=> D-Ribulose 5-phosphate (R01530, EC 5.3.1.13). Catalysed by arabinose-5-phosphate isomerase: KYK33_02075.
2. D-Arabinose 5-phosphate => 3-Deoxy-D-manno-octulosonate 8-phosphate. 3-Deoxy-D-manno-octulosonate 8-phosphate + Orthophosphate <=> Phosphoenolpyruvate + D-Arabinose 5-phosphate + H2O (R03254, EC 2.5.1.55). Catalysed by 2-dehydro-3-deoxyphosphooctonate aldolase (KDO 8-P synthase): kdsA (KYK33_15225).
3. 3-Deoxy-D-manno-octulosonate 8-phosphate => 3-Deoxy-D-manno-octulosonate. 3-Deoxy-D-manno-octulosonate 8-phosphate + H2O <=> 3-Deoxy-D-manno-octulosonate + Orthophosphate (R03350, EC 3.1.3.45). Catalysed by 3-deoxy-D-manno-octulosonate 8-phosphate phosphatase (KDO 8-P phosphatase): kdsC (KYK33_02080).
4. 3-Deoxy-D-manno-octulosonate => CMP-3-deoxy-D-manno-octulosonate. CTP + 3-Deoxy-D-manno-octulosonate <=> Diphosphate + CMP-3-deoxy-D-manno-octulosonate (R03351, EC 2.7.7.38). Catalysed by 3-deoxy-manno-octulosonate cytidylyltransferase (CMP-KDO synthetase): kdsB (KYK33_07915).

dTDP-L-Rha biosynthesis, Glc-1P => dTDP-L-Rha (module M00793, complete in this genome):
1. D-Glucose 1-phosphate => dTDP-glucose. dTTP + D-Glucose 1-phosphate <=> Diphosphate + dTDP-glucose (R02328, EC 2.7.7.24). Catalysed by glucose-1-phosphate thymidylyltransferase: rfbA (KYK33_13530).
2. dTDP-glucose => dTDP-4-oxo-6-deoxy-D-glucose. dTDP-glucose <=> dTDP-4-oxo-6-deoxy-D-glucose + H2O (R06513, EC 4.2.1.46). Catalysed by dTDP-glucose 4,6-dehydratase: rfbB (KYK33_13540).
3. dTDP-4-oxo-6-deoxy-D-glucose <=> dTDP-4-dehydro-beta-L-rhamnose (R06514, EC 5.1.3.13). Catalysed by dTDP-4-dehydrorhamnose 3,5-epimerase: rfbC (KYK33_13445), rfbC (KYK33_13525).
4. dTDP-4-dehydro-beta-L-rhamnose => dTDP-L-rhamnose. dTDP-L-rhamnose + NADP+ <=> dTDP-4-dehydro-beta-L-rhamnose + NADPH + H+ (R02777, EC 1.1.1.133). Catalysed by dTDP-4-dehydrorhamnose reductase: rfbD (KYK33_13535).

UDP-QuiNAc biosynthesis, UDP-GlcNAc => UDP-QuiNAc (module M01009, complete in this genome):
1. UDP-N-acetyl-alpha-D-glucosamine => UDP-2-acetamido-4-dehydro-2,6-dideoxyglucose. UDP-N-acetyl-alpha-D-glucosamine <=> UDP-2-acetamido-4-dehydro-2,6-dideoxyglucose + H2O (R10266, EC 4.2.1.135). Catalysed by UDP-N-acetylglucosamine 4,6-dehydratase: KYK33_13460.
2. UDP-2-acetamido-4-dehydro-2,6-dideoxyglucose => UDP-2-acetamido-2,6-dideoxy-alpha-D-glucose. UDP-2-acetamido-4-dehydro-2,6-dideoxyglucose + NADPH + H+ <=> UDP-2-acetamido-2,6-dideoxy-alpha-D-glucose + NADP+ (R12556, EC 1.1.1.426). Catalysed by UDP-N-acetyl-alpha-D-quinovosamine dehydrogenase: KYK33_13470. Alternatively: UDP-2-acetamido-4-dehydro-2,6-dideoxyglucose + NADH + H+ <=> UDP-2-acetamido-2,6-dideoxy-alpha-D-glucose + NAD+ (R12760, EC 1.1.1.426). Catalysed by UDP-N-acetyl-alpha-D-quinovosamine dehydrogenase: KYK33_13470.

GDP-DDmanHep biosynthesis, sedoheptulose-7P => GDP-DDmanHep (module M01028, partly present):
1. Sedoheptulose 7-phosphate <=> D-glycero-alpha-D-manno-Heptose 7-phosphate (R09769, EC 5.3.1.28). Catalysed by D-sedoheptulose 7-phosphate isomerase: lpcA.
2. D-glycero-alpha-D-manno-Heptose 7-phosphate => D-glycero-alpha-D-manno-Heptose 1,7-bisphosphate. Reaction R09770. No gene is listed for this step.
3. D-glycero-alpha-D-manno-Heptose 1,7-bisphosphate => D-glycero-alpha-D-manno-Heptose 1-phosphate. D-glycero-alpha-D-manno-Heptose 1,7-bisphosphate + H2O <=> D-glycero-alpha-D-manno-Heptose 1-phosphate + Orthophosphate (R09771, EC 3.1.3.83). Catalysed by D-glycero-D-manno-heptose 1,7-bisphosphate phosphatase: gmhB.
4. D-glycero-alpha-D-manno-Heptose 1-phosphate => GDP-D-glycero-alpha-D-manno-heptose. Reaction R09772. No gene is listed for this step.

Further reactions:
UDP-N-acetyl-alpha-D-glucosamine => UDP-2-acetamido-2,6-dideoxy-beta-L-arabino-hexos-4-ulose. UDP-N-acetyl-alpha-D-glucosamine <=> UDP-2-acetamido-2,6-dideoxy-beta-L-arabino-hexos-4-ulose + H2O (R09697, EC 4.2.1.115). Catalysed by UDP-N-acetylglucosamine 4,6-dehydratase: pseB (KYK33_12470).
UDP-glucose => UDP-glucuronate. UDP-glucose + H2O + 2 NAD+ <=> UDP-glucuronate + 2 NADH + 2 H+ (R00286, EC 1.1.1.22). Catalysed by UDPglucose 6-dehydrogenase: KYK33_13440.
Pseudaminic acid => CMP-pseudaminic acid. Pseudaminic acid + CTP <=> CMP-pseudaminic acid + Diphosphate (R09843, EC 2.7.7.81). Catalysed by pseudaminic acid cytidylyltransferase: pseF (KYK33_12480).
UDP-N-acetyl-alpha-D-glucosamine <=> UDP-N-acetyl-D-mannosamine (R00420, EC 5.1.3.14). Catalysed by UDP-N-acetylglucosamine 2-epimerase (non-hydrolysing): wecB (KYK33_17610).
D-Glucose 1-phosphate <=> UDP-glucose. UTP + D-Glucose 1-phosphate <=> Diphosphate + UDP-glucose (R00289, EC 2.7.7.9). Catalysed by UTP--glucose-1-phosphate uridylyltransferase: galU (KYK33_04255).
N-Acetyl-alpha-D-glucosamine 1-phosphate => UDP-N-acetyl-alpha-D-glucosamine. UTP + N-Acetyl-alpha-D-glucosamine 1-phosphate <=> Diphosphate + UDP-N-acetyl-alpha-D-glucosamine (R00416, EC 2.7.7.23). Catalysed by bifunctional UDP-N-acetylglucosamine pyrophosphorylase / glucosamine-1-phosphate N-acetyltransferase: glmU (KYK33_19975).

Modules complete in this genome:
CMP-KDO biosynthesis, ribulose-5P => CMP-KDO (M00063)
ADP-LDmanHep biosynthesis, sedoheptulose-7P => ADP-LDmanHep (M00064)
dTDP-L-Rha biosynthesis, Glc-1P => dTDP-L-Rha (M00793)
UDP-QuiNAc biosynthesis, UDP-GlcNAc => UDP-QuiNAc (M01009)
